Organism: Xenopus tropicalis

Ligands in cell-cell communication lists:
1. apoa1: listed by ConnectomeDB2025; inferred from the human pair; PMID 10371504
2. cblif: listed by ConnectomeDB2025; inferred from the human pair; PMID 9572993

Receptor: cubn